Organism: Zea mays CML333
Source: MaizeGDB_E2P2_CML333 E2P2 pathway table (computationally predicted pathway/genome database)
The source copy stores no step order; order and directions below are inferred from shared metabolites.

Steps:
1. a linear malto-oligosaccharide + H2O <=> β-maltose (EC 3.2.1.2)
   enzyme: beta-amylase, encoded by Zm00026ab003600, Zm00026ab017000, Zm00026ab023730, Zm00026ab043400, Zm00026ab106430, Zm00026ab118880, Zm00026ab211350, Zm00026ab224780, Zm00026ab311000, Zm00026ab327260, Zm00026ab333340, Zm00026ab342620, Zm00026ab393070, Zm00026ab396940
2. maltose + H2O => 2 D-glucopyranose (EC 3.2.1.20)
   enzyme: alpha-glucosidase, encoded by Zm00026ab097030, Zm00026ab143970, Zm00026ab143980, Zm00026ab277080, Zm00026ab309050

Genes (19): Zm00026ab003600, Zm00026ab017000, Zm00026ab023730, Zm00026ab043400, Zm00026ab106430, Zm00026ab118880, Zm00026ab211350, Zm00026ab224780, Zm00026ab311000, Zm00026ab327260, Zm00026ab333340, Zm00026ab342620, Zm00026ab393070, Zm00026ab396940, Zm00026ab097030, Zm00026ab143970, Zm00026ab143980, Zm00026ab277080, Zm00026ab309050

This is the pathway starch degradation I

Identifier: PWY-842
Synonyms: starch mobilization
Pathway class: Sugar Biosynthesis; Polysaccharide Degradation
Linked pathways: β-D-glucose 6-phosphate -> pentose phosphate pathway -> glycolysis I (from glucose 6-phosphate)
Expected taxonomic range: Embryophyta
Evidence in the reference record: computational

Summary (from the reference record of this pathway):
General Background Plants accumulate and mobilize starch in both photosynthetic tissue (leaves) and non-photosynthetic storage tissues (such as tuber and seed endosperm). In leaves, starch is synthesized during the light period and is degraded during the dark period. In storage tissues, starch is degraded during tuber sprouting and seed germinating. Except for seed endosperm where starch degradation occurs in an acellular tissue, starch degradation generally occurs in the plastids (chloroplast of leaves and amyloplast of tubers) where starch accumulates. Isoforms of the starch degradation enzymes are also found and in many cases abundant in extra-plastidic subcellular locations in leaves and tubers. Their physiological functions are not well understood [PMID 20192737]. About This Pathway This pathway represents the starch degradation route present in the endosperm of cereal crops. Many details of the pathway as well as the relative importance of the four types of enzymes that contribute to this process, namely α-amylases, β-amylases, limit dextran debranching enzymes, and α-glucosidases, are still the subject of investigation and debate [PMID 20192737, 21098673].
